Lipids in Actinomadura mexicana DSM 44485
Subsystem of EMBL GEMs Actinomadura mexicana DSM 44485, a genome-scale metabolic model of Actinomadura mexicana DSM 44485. It holds 6 reactions and 6 genes.
The model file names no subsystems; reactions are grouped by the subsystem or pathway that their identifiers have in BiGG, VMH, KEGG or MetaCyc, so a group may be only a fragment of its pathway.

1. Acetyl CoA C acyltransferase  decanoyl CoA (ACACT5r_1), EC 2.3.1.16
   Acetyl-CoA + Decanoyl CoA ⇌ 3-Oxododecanoyl-CoA + CoA  (cytosol)
   Genes: WP_089311380.1

2. Acetyl CoA C acyltransferase  dodecanoyl CoA (ACACT6r_1)
   Acetyl-CoA + Dodecanoyl CoA n C120CoA ⇌ 3-Oxotetradecanoyl-CoA + CoA  (cytosol)
   Genes: WP_089311380.1

3. Acyl CoA dehydrogenase  2 methylbutnoyl CoA (ACOAD20), EC 1.3.99.2
   O2 + 2 2-Methylbutanoyl-CoA → 2 H2O + 2 Trans-2-Methylbut-2-enoyl-CoA  (cytosol)
   Genes: WP_089309886.1 or WP_089314571.1

4. Acyl CoA dehydrogenase  decanoyl CoA (ACOAD4_1), EC 1.1.1, 1.3.99.3
   NAD+ + Decanoyl CoA ⇌ Trans-Dec-2-enoyl-CoA + H+ + NADH  (cytosol)
   Genes: WP_089311992.1

5. Acyl CoA dehydrogenase  dodecanoyl CoA (ACOAD5_1)
   NAD+ + Dodecanoyl CoA n C120CoA ⇌ H+ + NADH + Trans Dodec 2 enoyl CoA  (cytosol)
   Genes: WP_089311992.1

6. B-ketoacyl synthetase (n-C14:0) (KAS2), EC 2.3.1.41
   Acetyl-CoA + 17 H+ + 6 Malonyl-CoA + 12 NADPH → 6 CO2 + 7 CoA + 5 H2O + 12 NADP+ + Tetradecanoate (n-C14:0)  (cytosol)
   Genes: WP_089310402.1 and WP_089313792.1

Genes: WP_089311380.1, WP_089309886.1, WP_089314571.1, WP_089311992.1, WP_089310402.1, WP_089313792.1